Phosphatidylinositol phosphate biosynthesis in Corynebacterium urealyticum DSM 7109

Class: Phospholipid metabolism. Proteins placed by automatic annotation (unreviewed entries).

Member. Genes: cu0927 (B1VDI9)
  1,2-di-(9Z-octadecenoyl)-sn-glycero-3-cytidine-5'-diphosphate + 1D-myo-inositol 3-phosphate = 1,2-di-(9Z-octadecenoyl)-sn-glycero-3-phospho-(1D-myo-inositol-3-phosphate) + CMP + H(+) [RHEA:61216]
  a CDP-1,2-diacyl-sn-glycerol + 1D-myo-inositol 3-phosphate = a 1,2-diacyl-sn-glycero-3-phospho-(1D-myo-inositol-3-phosphate) + CMP + H(+) [RHEA:60504]
